Pathway: Tyrosine metabolism - Aureispira anguillae
KEGG pathway aup00350
Organism: Aureispira anguillae (Prokaryotes > Bacteria > Bacteroidota > Aureispira)
Derived from the reference map by orthology, which does not show that the pathway is active here.
Only part of this genome's gene assignments is listed here.
Class: Metabolism > Amino acid metabolism

Tyrosine degradation, tyrosine => homogentisate (module M00044, partly present):
(1) L-Tyrosine <=> 3-(4-Hydroxyphenyl)pyruvate. L-Tyrosine + 2-Oxoglutarate <=> 3-(4-Hydroxyphenyl)pyruvate + L-Glutamate (R00734, EC 2.6.1.1, 2.6.1.9). Catalysed by aspartate aminotransferase: AsAng_0004790, AsAng_0007180; histidinol-phosphate aminotransferase: AsAng_0025530.
(2) 3-(4-Hydroxyphenyl)pyruvate => Homogentisate. 3-(4-Hydroxyphenyl)pyruvate + Oxygen <=> Homogentisate + CO2 (R02521, EC 1.13.11.27). Catalysed by 4-hydroxyphenylpyruvate dioxygenase: AsAng_0029170.
(3) Homogentisate => 4-Maleylacetoacetate. Homogentisate + Oxygen <=> 4-Maleylacetoacetate (R02519, EC 1.13.11.5). Catalysed by homogentisate 1,2-dioxygenase: AsAng_0029180.
(4) 4-Maleylacetoacetate => 4-Fumarylacetoacetate. Reaction R03181.
(5) 4-Fumarylacetoacetate => Acetoacetate + Fumarate. Acetoacetate + Fumarate <=> 4-Fumarylacetoacetate + H2O (R01364, EC 3.7.1.2). Catalysed by fumarylacetoacetase: AsAng_0052270; fumarylacetoacetate (FAA) hydrolase: AsAng_0017570.

Further reactions:
  Succinate semialdehyde => Succinate. Succinate semialdehyde + NAD+ + H2O <=> Succinate + NADH + H+ (R00713, EC 1.2.1.16). Catalysed by succinate-semialdehyde dehydrogenase / glutarate-semialdehyde dehydrogenase: AsAng_0001280.
  Succinate semialdehyde => Succinate. Succinate semialdehyde + NADP+ + H2O <=> Succinate + NADPH + H+ (R00714, EC 1.2.1.16, 1.2.1.79). Catalysed by succinate-semialdehyde dehydrogenase / glutarate-semialdehyde dehydrogenase: AsAng_0001280.
